Redox homeostasis > reactive carbonyl scavenging
Glycine max, MapMan bin assignment (MapMan store resource 533)

Identifier: 10.7
Parent bin: Redox homeostasis
Child terms with annotated genes: Redox homeostasis > reactive carbonyl scavenging > oxylipin carbonyl degradation (11)

Redox homeostasis > reactive carbonyl scavenging > oxylipin carbonyl degradation (11):
- LOC100782744 (chloroplast envelope quinone oxidoreductase homolog)
- LOC100792857 (2-methylene-furan-3-one reductase)
- LOC100791274 (2-methylene-furan-3-one reductase)
- LOC100788619 (quinone oxidoreductase-like protein At1g23740, chloroplastic-like)
- LOC100810816 (NADPH-dependent alkenal/one oxidoreductase, chloroplastic)
- glyma.08g240200
- LOC100815485 (chloroplast envelope quinone oxidoreductase homolog)
- LOC100793908 (2-methylene-furan-3-one reductase)
- LOC100780585 (2-methylene-furan-3-one reductase)
- LOC100790762 (chloroplast envelope quinone oxidoreductase homolog)
- LOC100817947 (quinone oxidoreductase-like protein At1g23740, chloroplastic-like)
